Organism: Acetobacter aceti. Proteins placed by automatic annotation (unreviewed entries).

Sub-pathway: dimethylallyl diphosphate from (2E)-4-hydroxy-3-methylbutenyl diphosphate
Step 1 of 1: 4-hydroxy-3-methylbut-2-enyl diphosphate reductase (EC 1.17.7.4). Genes: ispH (A0U92_11350, A0A1U9KHL9)
  isopentenyl diphosphate + 2 oxidized [2Fe-2S]-[ferredoxin] + H2O = (2E)-4-hydroxy-3-methylbut-2-enyl diphosphate + 2 reduced [2Fe-2S]-[ferredoxin] + 2 H(+) [RHEA:24488]
  dimethylallyl diphosphate + 2 oxidized [2Fe-2S]-[ferredoxin] + H2O = (2E)-4-hydroxy-3-methylbut-2-enyl diphosphate + 2 reduced [2Fe-2S]-[ferredoxin] + 2 H(+) [RHEA:24825]

Pathway: dimethylallyl diphosphate biosynthesis (isoprenoid biosynthesis) in Acetobacter aceti.
